# Cytoskeleton organisation > microfilament network > myosin microfilament-based motor protein activities > class XI myosin

Organism: Citrus clementina
Source: MapMan bin assignment (PLAZA 5.0)

Genes assigned to this bin (7):
LOC18045828 LOC18036613 LOC18053764 LOC18031621 LOC18055911 LOC18049289 LOC18047644

Identifier: 20.2.4.1
Parent bin: Cytoskeleton organisation > microfilament network > myosin microfilament-based motor protein activities
